Organism: Eucalyptus grandis
Source: MapMan bin assignment (PLAZA 5.0)

Genes assigned to this bin (1):
- LOC104426227 (protein JOKA2)

MapMan bin: Protein homeostasis > autophagy > phagophore expansion > ATG8-binding cargo receptor activities > cargo receptor protein (NBR1)
Identifier: 19.3.3.1.2
Parent bin: Protein homeostasis > autophagy > phagophore expansion > ATG8-binding cargo receptor activities
